EMBL GEMs Dubosiella newyorkensis NYU BL A4: Nucleotide Salvage Pathway
Organism: Dubosiella newyorkensis NYU BL A4
47 reactions and 26 genes.
The model file names no subsystems; reactions are grouped by the subsystem or pathway that their identifiers have in BiGG, VMH, KEGG or MetaCyc, so a group may be only a fragment of its pathway.

reaction | equation | compartment | EC | gene rule | PMID
Adenine deaminase | Adenine + H+ + H2O => Hypoxanthine + Ammonium | cytosol | 3.5.4.2 | ade | -
Hypoxanthine phosphoribosyltransferase (Hypoxanthine) | Hypoxanthine + 5-Phospho-alpha-D-ribose 1-diphosphate => IMP + Diphosphate | cytosol | 2.4.2.8 | hpt | -
Adenylate kinase | AMP + ATP <=> 2 ADP | cytosol | 2.7.4.3 | BO225_RS08440 | -
Adentylate kinase (GTP) | AMP + GTP <=> ADP + GDP | cytosol | 2.7.4.4 | BO225_RS08440 | -
Adenosine kinase | Adenosine + ATP => ADP + AMP + H+ | cytosol | 2.7.1.74 | BO225_RS08440 | -
Adenine phosphoribosyltransferase | Adenine + 5-Phospho-alpha-D-ribose 1-diphosphate => AMP + Diphosphate | cytosol | 2.4.2.8 | BO225_RS08035 | -
ATP amine hydrolysis (spontaneous) | ATP + H+ + H2O => ITP + Ammonium | cytosol | 3.5.4.18 | none (spontaneous) | -
Adentylate kinase (ITP) | AMP + ITP <=> ADP + IDP | cytosol | - | BO225_RS08440 | -
Nucleoside-triphosphatase (ITP) | H2O + ITP => H+ + IDP + Phosphate | cytosol | 3.6.1.5 | rsgA | -
Nucleoside triphosphate pyrophosphorylase (itp) | H2O + ITP => H+ + IMP + Diphosphate | cytosol | 3.6.1.8 | rdgB | -
Cytidylate kinase (CMP) | ATP + CMP <=> ADP + CDP | cytosol | 2.7.4.25 | cmk | -
Ribonucleoside-diphosphate reductase (CDP) | CDP + Reduced thioredoxin => DCDP + H2O + Oxidized thioredoxin | cytosol | 1.17.4.1 | WP_083632132.1 or (BO225_RS03095 and BO225_RS03100) | -
Cytidylate kinase (dCMP) | ATP + DCMP <=> ADP + DCDP | cytosol | 2.7.4.25 | cmk | -
Deoxyadenylate kinase | ATP + DAMP <=> ADP + DADP | cytosol | 2.7.4.3 | WP_076341482.1 or BO225_RS08440 | -
Deoxyguanylate kinase (dGMP:ATP) | ATP + DGMP <=> ADP + DGDP | cytosol | 2.7.4.8 | gmk | -
Nucleoside-diphosphate kinase (ATP:dGDP) | ATP + DGDP <=> ADP + DGTP | cytosol | 2.7.4.6 | - | -
Diguanylate cyclase | 2 GTP => 2 Diphosphate + Cyclic diguanosine monophosphate | cytosol | - | WP_076340453.1 or BO225_RS07195 | -
GTP amine hydrolysis (spontaneous) | GTP + H+ + H2O => Ammonium + XTP | cytosol | - | none (spontaneous) | -
Nucleoside triphosphate pyrophosphorylase (xtp) | H2O + XTP => H+ + Diphosphate + Xanthosine 5'-phosphate | cytosol | 3.6.1.66 | rdgB | -
Guanine phosphoribosyltransferase | Guanine + 5-Phospho-alpha-D-ribose 1-diphosphate => GMP + Diphosphate | cytosol | 2.4.2.8 | BO225_RS08035 or hpt | -
Guanylate kinase (GMP:ATP) | ATP + GMP <=> ADP + GDP | cytosol | 2.7.4.8 | gmk | -
Linear diguanylate phosphodiesterase | H2O + 5-Phosphoguanylyl(3->5)guanosine => 2 GMP + H+ | cytosol | - | - | -
Nucleoside-diphosphate kinase (ATP:GDP) | ATP + GDP <=> ADP + GTP | cytosol | 2.7.4.6 | - | -
Nicotinate-nucleotide adenylyltransferase | ATP + H+ + Nicotinate D-ribonucleotide <=> Deamino-NAD+ + Diphosphate | cytosol | 2.7.7.18 | WP_083632056.1 | -
Nucleoside-triphosphatase (GTP) | GTP + H2O => GDP + H+ + Phosphate | cytosol | 3.6.5.6 | rsgA | -
Nucleoside-triphosphatase (CTP) | CTP + H2O => CDP + H+ + Phosphate | cytosol | 3.6.1.5 | rsgA | -
Pyruvate kinase(2) | H+ + Phosphoenolpyruvate + UDP => Pyruvate + UTP | cytosol | 2.7.1.40 | - | -
Ribonucleoside triphosphate reductase  UTP | Reduced thioredoxin + UTP => DUTP + H2O + Oxidized thioredoxin | cytosol | 1.17.4.2 | nrdD or BO225_RS08485 or BO225_RS08590 or BO225_RS10930 | -
DUTP diphosphatase | DUTP + H2O => DUMP + H+ + Diphosphate | cytosol | 3.6.1.23 | BO225_RS02445 | -
5'-nucleotidase (dUMP) | DUMP + H2O => Deoxyuridine + Phosphate | cytosol | 3.1.3.89 | WP_083632161.1 | -
Deoxyuridine kinase (ATP:Deoxyuridine) | ATP + Deoxyuridine => ADP + DUMP + H+ | cytosol | 2.7.1.21 | - | -
Thymidylate synthase | DUMP + 5,10-Methylenetetrahydrofolate => 7,8-Dihydrofolate + DTMP | cytosol | 2.1.1.45 | thyA | -
DTMP kinase | ATP + DTMP <=> ADP + DTDP | cytosol | 2.7.4.9 | tmk | -
Nucleoside-diphosphate kinase (ATP:dTDP) | ATP + DTDP <=> ADP + DTTP | cytosol | 2.7.4.6 | - | -
5'-nucleotidase (dTMP) | DTMP + H2O => Phosphate + Thymidine | cytosol | 3.1.3.89 | WP_083632161.1 | -
Thymidine kinase (ATP:thymidine) | ATP + Thymidine => ADP + DTMP + H+ | cytosol | 2.7.1.21 | - | -
Uridylate kinase (dUMP) | ATP + DUMP <=> ADP + DUDP | cytosol | 2.7.4.9 | tmk or pyrH or cmk | -
Ribonucleoside-diphosphate reductase (ADP) | ADP + Reduced thioredoxin => DADP + H2O + Oxidized thioredoxin | cytosol | 1.17.4.1 | WP_083632132.1 or (BO225_RS03095 and BO225_RS03100) | -
Ribonucleoside-diphosphate reductase (GDP) | GDP + Reduced thioredoxin => DGDP + H2O + Oxidized thioredoxin | cytosol | 1.17.4.1 | WP_083632132.1 or (BO225_RS03095 and BO225_RS03100) | -
Ribonucleoside-diphosphate reductase (UDP) | Reduced thioredoxin + UDP => DUDP + H2O + Oxidized thioredoxin | cytosol | 1.17.4.1 | WP_083632132.1 or (BO225_RS03095 and BO225_RS03100) | -
Ribonucleoside triphosphate reductase  ATP | ATP + Reduced thioredoxin => DATP + H2O + Oxidized thioredoxin | cytosol | 1.17.4.2 | nrdD or BO225_RS08485 or BO225_RS08590 or BO225_RS10930 | -
Ribonucleoside triphosphate reductase  GTP | GTP + Reduced thioredoxin => DGTP + H2O + Oxidized thioredoxin | cytosol | 1.17.4.2 | nrdD or BO225_RS08485 or BO225_RS08590 or BO225_RS10930 | -
Ribonucleoside triphosphate reductase  CTP | CTP + Reduced thioredoxin => DCTP + H2O + Oxidized thioredoxin | cytosol | 1.17.4.2 | nrdD or BO225_RS08485 or BO225_RS08590 or BO225_RS10930 | -
Uracil phosphoribosyltransferase | 5-Phospho-alpha-D-ribose 1-diphosphate + Uracil => Diphosphate + UMP | cytosol | 2.4.2.9 | upp | -
5'-nucleotidase (UMP) | H2O + UMP => Phosphate + Uridine | cytosol | 3.1.3.5 | WP_083632161.1 | -
UMP kinase | ATP + UMP <=> ADP + UDP | cytosol | 2.7.4.4 | pyrH or cmk | -
Xanthine phosphoribosyltransferase | 5-Phospho-alpha-D-ribose 1-diphosphate + Xanthine => Diphosphate + Xanthosine 5'-phosphate | cytosol | 2.4.2.8 | BO225_RS07650 | -

Genes: ade, BO225_RS08440, BO225_RS08035, cmk, WP_076341482.1, gmk, WP_076340453.1, BO225_RS07195, tmk, BO225_RS02445, hpt, WP_083632056.1, WP_083632161.1, rsgA, rdgB, WP_083632132.1, BO225_RS03095, BO225_RS03100, nrdD, BO225_RS08485, BO225_RS08590, BO225_RS10930, thyA, pyrH, upp, BO225_RS07650